Exchange and demand reactions in Cryptosporangium arvum DSM 44712
Subsystem of EMBL GEMs Cryptosporangium arvum DSM 44712, a genome-scale metabolic model of Cryptosporangium arvum DSM 44712. It holds 192 reactions.

Boundary reactions, extracellular space, both ways: (S)-Propane-1,2-diol; D-Glucose; H2O; 2-Dehydro-D-gluconate; H+; 2 Hydroxymethyl phenol; 2-Phosphoglycolate; L-Leucine; 3 Hydroxyphenylacetic acid; 3-Methylbutanoic acid; 4-Hydroxybenzoate; Chloride; 5-Methylthio-D-ribose; L-Arabinose; L Arabinitol; Acetaldehyde; Acetate; Choline; Phosphate; Acetyl-cystine-bimane; Adenosine; Inosine; Ammonium; Acetamide; L-Malate; D-Alanyl-D-alanine; L-Cysteine; D-Alanine; L-Glutamine; L-Threonine; L-Arginine; Allantoin; Cys-Gly; Maltose; N-Acetyl-D-glucosamine(anhydrous)N-Acetylmuramic acid; D Arabinose; Fe3+; Arbutin; L-Lysine; Ornithine; Arsenite; Arsenate; Potassium; L-Proline; Beta-Alanine; Cellobiose; Methanol; Alpha Methyl D glucoside; Beta Methylglucoside; Bimane; R R 2 3 Butanediol; Butanol; Butanesulfonate; Butanesulfonate; Butyrate (n-C4:0); Benzyl alcohol; Benzoate; Calcium; 1,5-Diaminopentane; Citrate; Magnesium; Mn2+; Co2+; Zinc; Succinate; Formate; Oxalate; CO2; Carbon monoxide; Cytosine; Cu2+; Cu+; O2; L-Glutamate; Diacetyl; Deoxyadenosine; Decanoate (n-C10:0); 2-Dehydro-3-deoxy-D-gluconate; D-Lactate; Deoxyribose; D-Galacturonate; Ethanolamine; Ethanesulfonate; Ethanesulfonate; Ethanol; H2; Fe2+; Enterochelin; D-Fructose; L-Fucose; Fumarate; D-Galactose; L-Galactonate; D-Galactonate; Galactitol; Reduced glutathione; D-Gluconate; D Gluconate; D-Glucarate; D-Glucuronate; Beta-1,3/1,4-glucan (Barley, n=6, Glc beta1->3,4 Glc); Beta-1,3/1,4-glucan (Barley, n=4, Glc beta1->3,4 Glc); Glycerol 3-phosphate; D-Glyceraldehyde; Glycine betaine; Glycolate; Glycerol; Guanosine; Oxidized glutathione; Hydrogen peroxide; Guanine; Hydrogen sulfide; 3-hydroxycinnamic acid; Protoheme; Hexanesulfonate; L-Histidine; 4-Hydroxyphenylacetate; 3-(3-hydroxy-phenyl)propionate; Hydroquinone; Hypoxanthine; Taurine; Isobutyrate; L-Isoleucine; Myo-Inositol; Isethionic acid; Isethionate; Alpha L Arabinan; Lactose; L-Lactate; Laminaribiose; D-Malate; Maltoheptaose; Maltohexaose; D-Mannose 1-phosphate; Mannotetraose; Two linked disacharide pentapeptide murein units (uncrosslinked, middle of chain); Two disacharide linked murein units, pentapeptide crosslinked tetrapeptide (A2pm->D-ala) (middle of chain); Two disacharide linked murein units, pentapeptide corsslinked tripeptide (A2pm->A2pm) (middle of chain); Three linked disacharide pentapeptide murein units (uncrosslinked, middle of chain); Three disacharide linked murein units (pentapeptide crosslinked tetrapeptide (A2pm->D-ala) tetrapeptide corsslinked tetrapeptide (A2pm->D-ala)) (middle of chain); Melibiose; L-Methionine; Molybdate; Undecaprenyl-diphospho-N-acetylmuramoyl-(N-acetylglucosamine)-L-ala-D-glu-meso-2,6-diaminopimeloyl-D-ala-D-ala; Undecaprenyl diphosphate; Methanesulfonate; M-Xylene; Nitrite; Nitrate; Nitric oxide.

Boundary reactions, extracellular space, both ways: Undecaprenyl diphosphate galactose-rhamnose-mannose-abequose-acetyl; Octanoate (n-C8:0); Phenylacetic acid; Phthiocerol dimycocerosate A (Mtb); (R)-Pantothenate; Propionate (n-C3:0); L-Prolinylglycine; Putrescine; P-methyltoluene; Pyruvate; Sulfate; L-Valine; Raffinose; Ribitol; Spermidine; Urea; D-Ribose; L-Rhamnose; Salmochelin-S4; Salicin; D-Sorbitol; Shikimate; Sulfoacetate; Sulfoacetate; D-tartrate; Thymidine; Toluene; Trehalose; Thiosulfate; Uracil; Vanillate; Xanthosine; Xylan (4 backbone units, 1 glcur side chain); Xylotriose; D-Xylose; Xylobiose; L-Xylulose.

Boundary reactions, cytosol, leaves the system: 4-Hydroxy-benzyl alcohol; 5'-deoxyribose; Aminoacetaldehyde; Bis-molybdopterin guanine dinucleotide; Siroheme.